Phospholipid biosynthesis in Spiractinospora alimapuensis VN6-2

Genome GCF_018437505.1 (Actinomycetota); 6 of 8 orthologous groups present.

- PlsC, 1-acyl-sn-glycerol-3-phosphate acyltransferase (COG0204; EC 2.3.1.51): J4H86_RS03790 (WP_236543880.1, 222 aa), J4H86_RS05465 (WP_236542413.1, 267 aa), J4H86_RS23245 (WP_236540341.1, 255 aa), J4H86_RS23280 (WP_236540353.1, 798 aa)
- CdsA, CDP-diglyceride synthetase (COG0575; EC 2.7.7.41): J4H86_RS23510 (WP_236540420.1, 311 aa)
- Cls, Phosphatidylserine/phosphatidylglycerophosphate/cardiolipin synthase (COG1502; EC 2.7.8.8): J4H86_RS14040 (WP_236537708.1, 410 aa)
- Psd, Phosphatidylserine decarboxylase (COG0688; EC 4.1.1.65): J4H86_RS00760 (WP_236541267.1, 216 aa)
- PgsA, Phosphatidylglycerophosphate synthase (COG0558; EC 2.7.8.5): J4H86_RS03960 (WP_236542153.1, 208 aa), J4H86_RS07685 (WP_236542816.1, 327 aa), J4H86_RS07970 (WP_236542864.1, 213 aa), J4H86_RS10890 (WP_236543384.1, 369 aa), J4H86_RS11735 (WP_236543534.1, 287 aa), J4H86_RS12425 (WP_236543657.1, 256 aa), J4H86_RS25680 (WP_236540886.1, 206 aa)
- PgpB, Membrane-associated phospholipid phosphatase (COG0671; EC 3.1.3.27): J4H86_RS18190 (WP_236539014.1, 297 aa), J4H86_RS19495 (WP_236539317.1, 253 aa)
Not found in this genome: PlsB (COG2937), PgpA (COG1267)
